A KEGG organism pathway
Organism: Pseudocercospora fijiensis (Eukaryotes > Fungi > Ascomycetes > Dothideomycetes)
Projected from a reference pathway through KEGG orthologs, so not all of it need apply to this organism.

## Reaction sequence 1 (genes listed for only part of it)
1) AMP => IMP. AMP + H2O <=> IMP + Ammonia (R00181, EC 3.5.4.6). Catalysed by AMP deaminase: MYCFIDRAFT_205626.
2) IMP => Inosine. IMP + H2O <=> Inosine + Orthophosphate (R01126, EC 3.1.3.99, 3.1.3.-). Catalysed by IMP and pyridine-specific 5'-nucleotidase: MYCFIDRAFT_35210.
3) From the substrate of step 1: AMP => Adenosine. Reaction R00183. No gene is listed for this step.
4) Adenosine => Inosine. Adenosine + H2O <=> Inosine + Ammonia (R01560, EC 3.5.4.4). Catalysed by adenosine deaminase: MYCFIDRAFT_32915; adenosine deaminase CECR1: MYCFIDRAFT_129401, MYCFIDRAFT_153330.
5) Inosine <=> Hypoxanthine. Inosine + Orthophosphate <=> Hypoxanthine + alpha-D-Ribose 1-phosphate (R01863, EC 2.4.2.1). Catalysed by purine-nucleoside phosphorylase: MYCFIDRAFT_64824.
6) Hypoxanthine => Xanthine. Hypoxanthine + NAD+ + H2O <=> Xanthine + NADH + H+ (R01768, EC 1.17.1.4). Catalysed by xanthine dehydrogenase/oxidase: MYCFIDRAFT_45300, MYCFIDRAFT_48128. Alternatively: Hypoxanthine + Oxygen + H2O <=> Xanthine + Hydrogen peroxide (R01769, EC 1.17.3.2). Catalysed by xanthine dehydrogenase/oxidase: MYCFIDRAFT_45300, MYCFIDRAFT_48128.
7) Xanthine => Urate. Xanthine + NAD+ + H2O <=> Urate + NADH + H+ (R02103, EC 1.17.1.4). Catalysed by xanthine dehydrogenase/oxidase: MYCFIDRAFT_45300, MYCFIDRAFT_48128. Alternatively: Xanthine + H2O + Oxygen <=> Urate + Hydrogen peroxide (R02107, EC 1.17.3.2). Catalysed by xanthine dehydrogenase/oxidase: MYCFIDRAFT_45300, MYCFIDRAFT_48128.

## Reaction sequence 2
1) IMP => N6-(1,2-Dicarboxyethyl)-AMP. GTP + IMP + L-Aspartate <=> GDP + Orthophosphate + N6-(1,2-Dicarboxyethyl)-AMP (R01135, EC 6.3.4.4). Catalysed by adenylosuccinate synthase: MYCFIDRAFT_87130.
2) N6-(1,2-Dicarboxyethyl)-AMP => AMP. N6-(1,2-Dicarboxyethyl)-AMP <=> Fumarate + AMP (R01083, EC 4.3.2.2). Catalysed by adenylosuccinate lyase: MYCFIDRAFT_203072.
3) AMP <=> ADP. ATP + AMP <=> 2 ADP (R00127, EC 2.7.4.3). Catalysed by adenylate kinase: MYCFIDRAFT_59829; adenylate kinase: MYCFIDRAFT_211471. Alternatively: Nucleoside triphosphate + AMP <=> NDP + ADP (R00333, EC 2.7.4.10). Catalysed by nucleoside-triphosphate--adenylate kinase: MYCFIDRAFT_70854.
4) ADP <=> ATP. ATP + NDP <=> ADP + Nucleoside triphosphate (R00331, EC 2.7.4.6). Catalysed by nucleoside-diphosphate kinase: MYCFIDRAFT_154750.

## Reaction sequence 3
1) IMP => Xanthosine 5'-phosphate. IMP + NAD+ + H2O <=> Xanthosine 5'-phosphate + NADH + H+ (R01130, EC 1.1.1.205). Catalysed by IMP dehydrogenase: MYCFIDRAFT_72198.
2) Xanthosine 5'-phosphate => GMP. ATP + Xanthosine 5'-phosphate + Ammonia <=> AMP + Diphosphate + GMP (R01230, EC 6.3.5.2). Catalysed by GMP synthase (glutamine-hydrolysing): MYCFIDRAFT_31524. Alternatively: ATP + Xanthosine 5'-phosphate + L-Glutamine + H2O <=> AMP + Diphosphate + GMP + L-Glutamate (R01231, EC 6.3.5.2). Catalysed by GMP synthase (glutamine-hydrolysing): MYCFIDRAFT_31524.
3) GMP <=> GDP. ATP + GMP <=> ADP + GDP (R00332, EC 2.7.4.8). Catalysed by guanylate kinase: MYCFIDRAFT_187496.
4) GDP <=> GTP. ATP + GDP <=> ADP + GTP (R00330, EC 2.7.4.6). Catalysed by nucleoside-diphosphate kinase: MYCFIDRAFT_154750.

## Reaction sequence 4
1) ADP => dADP. dADP + Thioredoxin disulfide + H2O <=> Thioredoxin + ADP (R02017, EC 1.17.4.1). Catalysed by ribonucleoside-diphosphate reductase subunit M1: MYCFIDRAFT_214917; ribonucleoside-diphosphate reductase subunit M2: MYCFIDRAFT_49456.
2) dADP <=> dATP. ATP + dADP <=> ADP + dATP (R01137, EC 2.7.4.6). Catalysed by nucleoside-diphosphate kinase: MYCFIDRAFT_154750.
3) New starting compound: GDP => dGDP. dGDP + Thioredoxin disulfide + H2O <=> GDP + Thioredoxin (R02019, EC 1.17.4.1). Catalysed by ribonucleoside-diphosphate reductase subunit M1: MYCFIDRAFT_214917; ribonucleoside-diphosphate reductase subunit M2: MYCFIDRAFT_49456.
4) dGDP <=> dGTP. ATP + dGDP <=> ADP + dGTP (R01857, EC 2.7.4.6). Catalysed by nucleoside-diphosphate kinase: MYCFIDRAFT_154750.
5) New starting compound: CDP => dCDP. dCDP + Thioredoxin disulfide + H2O <=> Thioredoxin + CDP (R02024, EC 1.17.4.1). Catalysed by ribonucleoside-diphosphate reductase subunit M1: MYCFIDRAFT_214917; ribonucleoside-diphosphate reductase subunit M2: MYCFIDRAFT_49456.
6) dCDP => dCTP. ATP + dCDP <=> ADP + dCTP (R02326, EC 2.7.4.6). Catalysed by nucleoside-diphosphate kinase: MYCFIDRAFT_154750.
7) New starting compound: UDP => dUDP. dUDP + Thioredoxin disulfide + H2O <=> Thioredoxin + UDP (R02018, EC 1.17.4.1). Catalysed by ribonucleoside-diphosphate reductase subunit M1: MYCFIDRAFT_214917; ribonucleoside-diphosphate reductase subunit M2: MYCFIDRAFT_49456.
8) dUDP => dUTP. ATP + dUDP <=> ADP + dUTP (R02331, EC 2.7.4.6). Catalysed by nucleoside-diphosphate kinase: MYCFIDRAFT_154750.

## Reaction sequence 5 (genes listed for only part of it)
1) 5-Phospho-alpha-D-ribose 1-diphosphate + L-Glutamine => 5-Phosphoribosylamine. 5-Phosphoribosylamine + Diphosphate + L-Glutamate <=> L-Glutamine + 5-Phospho-alpha-D-ribose 1-diphosphate + H2O (R01072, EC 2.4.2.14). Catalysed by amidophosphoribosyltransferase: MYCFIDRAFT_55680.
2) 5-Phosphoribosylamine => 5'-Phosphoribosylglycinamide. Reaction R04144. No gene is listed for this step.
3) 5'-Phosphoribosylglycinamide => 5'-Phosphoribosyl-N-formylglycinamide. 10-Formyltetrahydrofolate + 5'-Phosphoribosylglycinamide <=> Tetrahydrofolate + 5'-Phosphoribosyl-N-formylglycinamide (R04325, EC 2.1.2.2). Catalysed by phosphoribosylglycinamide formyltransferase: MYCFIDRAFT_31918.
4) 5'-Phosphoribosyl-N-formylglycinamide => 2-(Formamido)-N1-(5'-phosphoribosyl)acetamidine. ATP + 5'-Phosphoribosyl-N-formylglycinamide + L-Glutamine + H2O <=> ADP + Orthophosphate + 2-(Formamido)-N1-(5'-phosphoribosyl)acetamidine + L-Glutamate (R04463, EC 6.3.5.3). Catalysed by phosphoribosylformylglycinamidine synthase: MYCFIDRAFT_203899.
5) 2-(Formamido)-N1-(5'-phosphoribosyl)acetamidine => Aminoimidazole ribotide. Reaction R04208. No gene is listed for this step.
6) Aminoimidazole ribotide => 5-Carboxyamino-1-(5-phospho-D-ribosyl)imidazole. Reaction R07404. No gene is listed for this step.
7) 5-Carboxyamino-1-(5-phospho-D-ribosyl)imidazole <=> 1-(5-Phospho-D-ribosyl)-5-amino-4-imidazolecarboxylate. Reaction R07405. No gene is listed for this step.
Alternative to steps 6-7: Aminoimidazole ribotide <=> 1-(5-Phospho-D-ribosyl)-5-amino-4-imidazolecarboxylate. 1-(5-Phospho-D-ribosyl)-5-amino-4-imidazolecarboxylate <=> Aminoimidazole ribotide + CO2 (R04209, EC 4.1.1.21). Catalysed by phosphoribosylaminoimidazole carboxylase: MYCFIDRAFT_215799.
8) 1-(5-Phospho-D-ribosyl)-5-amino-4-imidazolecarboxylate <=> 1-(5'-Phosphoribosyl)-5-amino-4-(N-succinocarboxamide)-imidazole. ATP + 1-(5-Phospho-D-ribosyl)-5-amino-4-imidazolecarboxylate + L-Aspartate <=> ADP + Orthophosphate + 1-(5'-Phosphoribosyl)-5-amino-4-(N-succinocarboxamide)-imidazole (R04591, EC 6.3.2.6). Catalysed by phosphoribosylaminoimidazole-succinocarboxamide synthase: MYCFIDRAFT_30236.
9) 1-(5'-Phosphoribosyl)-5-amino-4-(N-succinocarboxamide)-imidazole <=> 1-(5'-Phosphoribosyl)-5-amino-4-imidazolecarboxamide. 1-(5'-Phosphoribosyl)-5-amino-4-(N-succinocarboxamide)-imidazole <=> Fumarate + 1-(5'-Phosphoribosyl)-5-amino-4-imidazolecarboxamide (R04559, EC 4.3.2.2). Catalysed by adenylosuccinate lyase: MYCFIDRAFT_203072.
10) 1-(5'-Phosphoribosyl)-5-amino-4-imidazolecarboxamide => 1-(5'-Phosphoribosyl)-5-formamido-4-imidazolecarboxamide. 10-Formyltetrahydrofolate + 1-(5'-Phosphoribosyl)-5-amino-4-imidazolecarboxamide <=> Tetrahydrofolate + 1-(5'-Phosphoribosyl)-5-formamido-4-imidazolecarboxamide (R04560, EC 2.1.2.3). Catalysed by phosphoribosylaminoimidazolecarboxamide formyltransferase / IMP cyclohydrolase: MYCFIDRAFT_71706.
11) 1-(5'-Phosphoribosyl)-5-formamido-4-imidazolecarboxamide <=> IMP. IMP + H2O <=> 1-(5'-Phosphoribosyl)-5-formamido-4-imidazolecarboxamide (R01127, EC 3.5.4.10). Catalysed by phosphoribosylaminoimidazolecarboxamide formyltransferase / IMP cyclohydrolase: MYCFIDRAFT_71706.

## Reaction sequence 6 (genes listed for only part of it)
1) Xanthine => Urate. Reaction R02103 (MYCFIDRAFT_45300, MYCFIDRAFT_48128), as in step 7 of reaction sequence 1. Alternatively: Reaction R02107 (MYCFIDRAFT_45300, MYCFIDRAFT_48128), as in step 7 of reaction sequence 1.
2) Urate => 5-Hydroxyisourate. Urate + Oxygen + H2O <=> 5-Hydroxyisourate + Hydrogen peroxide (R02106, EC 1.7.3.3). Catalysed by urate oxidase: MYCFIDRAFT_184206.
3) 5-Hydroxyisourate => 5-Hydroxy-2-oxo-4-ureido-2,5-dihydro-1H-imidazole-5-carboxylate. 5-Hydroxyisourate + H2O <=> 5-Hydroxy-2-oxo-4-ureido-2,5-dihydro-1H-imidazole-5-carboxylate (R06601, EC 3.5.2.17). Catalysed by 5-hydroxyisourate hydrolase: MYCFIDRAFT_102643.
4) 5-Hydroxy-2-oxo-4-ureido-2,5-dihydro-1H-imidazole-5-carboxylate => (S)-Allantoin. Reaction R06604. No gene is listed for this step.
5) (S)-Allantoin <=> Allantoate. (S)-Allantoin + H2O <=> Allantoate (R02425, EC 3.5.2.5). Catalysed by allantoinase: MYCFIDRAFT_54454.
6) Allantoate <=> Urea. Allantoate + H2O <=> (S)-Ureidoglycolate + Urea (R02422, EC 3.5.3.4). Catalysed by allantoicase: MYCFIDRAFT_140727, MYCFIDRAFT_176753.

## Reaction sequence 7 (genes listed for only part of it)
1) GMP => Guanosine. Reaction R01227. No gene is listed for this step.
2) Guanosine <=> Guanine. Guanosine + Orthophosphate <=> Guanine + alpha-D-Ribose 1-phosphate (R02147, EC 2.4.2.1). Catalysed by purine-nucleoside phosphorylase: MYCFIDRAFT_64824.
3) Guanine => Xanthine. Guanine + H2O <=> Xanthine + Ammonia (R01676, EC 3.5.4.3). Catalysed by guanine deaminase: MYCFIDRAFT_158302.
4) Xanthine => Urate. Reaction R02103 (MYCFIDRAFT_45300, MYCFIDRAFT_48128), as in step 7 of reaction sequence 1. Alternatively: Reaction R02107 (MYCFIDRAFT_45300, MYCFIDRAFT_48128), as in step 7 of reaction sequence 1.

## Further reactions
D-Ribose 5-phosphate => 5-Phospho-alpha-D-ribose 1-diphosphate. ATP + D-Ribose 5-phosphate <=> AMP + 5-Phospho-alpha-D-ribose 1-diphosphate (R01049, EC 2.7.6.1). Catalysed by ribose-phosphate pyrophosphokinase: MYCFIDRAFT_36513, MYCFIDRAFT_45366, MYCFIDRAFT_55515.
1-(5'-Phosphoribosyl)-5-amino-4-imidazolecarboxamide <=> 5-Amino-4-imidazolecarboxyamide. 1-(5'-Phosphoribosyl)-5-amino-4-imidazolecarboxamide + Diphosphate <=> 5-Amino-4-imidazolecarboxyamide + 5-Phospho-alpha-D-ribose 1-diphosphate (R04378, EC 2.4.2.7). Catalysed by adenine phosphoribosyltransferase: MYCFIDRAFT_101330.
Adenine => Hypoxanthine. Adenine + H2O <=> Hypoxanthine + Ammonia (R01244, EC 3.5.4.2). Catalysed by adenine deaminase: MYCFIDRAFT_39375.
Adenine <=> Deoxyadenosine. Deoxyadenosine + Orthophosphate <=> Adenine + 2-Deoxy-D-ribose 1-phosphate (R02557, EC 2.4.2.1). Catalysed by purine-nucleoside phosphorylase: MYCFIDRAFT_64824.
dAMP <=> dADP. ATP + dAMP <=> ADP + dADP (R01547, EC 2.7.4.3). Catalysed by adenylate kinase: MYCFIDRAFT_59829; adenylate kinase: MYCFIDRAFT_211471.
dAMP <=> Deoxyadenosine. dAMP + H2O <=> Deoxyadenosine + Orthophosphate (R02088, EC 3.1.3.89). Catalysed by 5'-deoxynucleotidase: MYCFIDRAFT_81087.
Deoxyadenosine => Deoxyinosine. Deoxyadenosine + H2O <=> Deoxyinosine + Ammonia (R02556, EC 3.5.4.4). Catalysed by adenosine deaminase: MYCFIDRAFT_32915; adenosine deaminase CECR1: MYCFIDRAFT_129401, MYCFIDRAFT_153330.
Deoxyinosine <=> Hypoxanthine. Deoxyinosine + Orthophosphate <=> Hypoxanthine + 2-Deoxy-D-ribose 1-phosphate (R02748, EC 2.4.2.1). Catalysed by purine-nucleoside phosphorylase: MYCFIDRAFT_64824.
Adenine => 8-Hydroxyadenine. Adenine + NAD+ + H2O <=> 8-Hydroxyadenine + NADH + H+ (R12987, EC 1.17.1.4). Catalysed by xanthine dehydrogenase/oxidase: MYCFIDRAFT_45300, MYCFIDRAFT_48128.
8-Hydroxyadenine => 2,8-Dihydroxyadenine. 8-Hydroxyadenine + NAD+ + H2O <=> 2,8-Dihydroxyadenine + NADH + H+ (R12988, EC 1.17.1.4). Catalysed by xanthine dehydrogenase/oxidase: MYCFIDRAFT_45300, MYCFIDRAFT_48128.
8-Hydroxyadenine => 2,8-Dihydroxyadenine. 8-Hydroxyadenine + H2O + Oxygen <=> 2,8-Dihydroxyadenine + Hydrogen peroxide (R12990, EC 1.17.3.2). Catalysed by xanthine dehydrogenase/oxidase: MYCFIDRAFT_45300, MYCFIDRAFT_48128.
Adenine => 8-Hydroxyadenine. Adenine + H2O + Oxygen <=> 8-Hydroxyadenine + Hydrogen peroxide (R12989, EC 1.17.3.2). Catalysed by xanthine dehydrogenase/oxidase: MYCFIDRAFT_45300, MYCFIDRAFT_48128.
AMP <=> Adenine. AMP + Diphosphate <=> Adenine + 5-Phospho-alpha-D-ribose 1-diphosphate (R00190, EC 2.4.2.7). Catalysed by adenine phosphoribosyltransferase: MYCFIDRAFT_101330.
Adenosine <=> AMP. ATP + Adenosine <=> ADP + AMP (R00185, EC 2.7.1.20). Catalysed by adenosine kinase: MYCFIDRAFT_71050.
Adenosine <=> Adenine. Adenosine + Orthophosphate <=> Adenine + alpha-D-Ribose 1-phosphate (R01561, EC 2.4.2.1). Catalysed by purine-nucleoside phosphorylase: MYCFIDRAFT_64824.
Xanthosine <=> Xanthine. Xanthosine + Orthophosphate <=> Xanthine + alpha-D-Ribose 1-phosphate (R02297, EC 2.4.2.1). Catalysed by purine-nucleoside phosphorylase: MYCFIDRAFT_64824.
(S)-Ureidoglycolate <=> Urea + Glyoxylate. (S)-Ureidoglycolate <=> Glyoxylate + Urea (R00776, EC 4.3.2.3). Catalysed by ureidoglycolate lyase: MYCFIDRAFT_145680.
Urea => HCO3- + Ammonia. Urea + 2 H2O <=> HCO3- + 2 Ammonia (R13420, EC 3.5.1.5). Catalysed by urease: MYCFIDRAFT_89342.
ADP => AMP. ADP + H2O <=> AMP + Orthophosphate (R00122, EC 3.6.1.5). Catalysed by Golgi apyrase: MYCFIDRAFT_157197.
ATP => ADP. ATP + H2O <=> ADP + Orthophosphate (R00086, EC 3.6.1.5). Catalysed by Golgi apyrase: MYCFIDRAFT_157197.
ATP => 3',5'-Cyclic AMP. ATP <=> 3',5'-Cyclic AMP + Diphosphate (R00089, EC 4.6.1.1). Catalysed by adenylate cyclase: MYCFIDRAFT_216002.
GDP => GMP. GDP + H2O <=> GMP + Orthophosphate (R00328, EC 3.6.1.5). Catalysed by Golgi apyrase: MYCFIDRAFT_157197.
dGTP => dGMP. dGTP + H2O <=> dGMP + Diphosphate (R01855, EC 3.6.1.-). Catalysed by XTP/dITP diphosphohydrolase: MYCFIDRAFT_154492.
dGMP <=> Deoxyguanosine. dGMP + H2O <=> Deoxyguanosine + Orthophosphate (R01968, EC 3.1.3.89). Catalysed by 5'-deoxynucleotidase: MYCFIDRAFT_81087.
dGMP <=> dGDP. ATP + dGMP <=> ADP + dGDP (R02090, EC 2.7.4.8). Catalysed by guanylate kinase: MYCFIDRAFT_187496.
N6-Succino-2-amino-2'-deoxyadenylate => dZMP. N6-Succino-2-amino-2'-deoxyadenylate <=> dZMP + Fumarate (R12851, EC 4.3.2.2). Catalysed by adenylosuccinate lyase: MYCFIDRAFT_203072.
dZMP => dZDP. dZMP + ATP <=> dZDP + ADP (R12852, EC 2.7.4.8). Catalysed by guanylate kinase: MYCFIDRAFT_187496.
dZDP => dZTP. dZDP + ATP <=> dZTP + ADP (R12853, EC 2.7.4.6). Catalysed by nucleoside-diphosphate kinase: MYCFIDRAFT_154750.
Deoxyguanosine <=> Guanine. Deoxyguanosine + Orthophosphate <=> Guanine + 2-Deoxy-D-ribose 1-phosphate (R01969, EC 2.4.2.1). Catalysed by purine-nucleoside phosphorylase: MYCFIDRAFT_64824.
GTP => GDP. GTP + H2O <=> GDP + Orthophosphate (R00335, EC 3.6.1.5). Catalysed by Golgi apyrase: MYCFIDRAFT_157197.
Guanosine 3'-diphosphate 5'-triphosphate <=> Guanosine 3',5'-bis(diphosphate). Guanosine 3'-diphosphate 5'-triphosphate + H2O <=> Guanosine 3',5'-bis(diphosphate) + Orthophosphate (R03409, EC 3.6.1.11). Catalysed by exopolyphosphatase: MYCFIDRAFT_208769, MYCFIDRAFT_29379.
GTP => 3',5'-Cyclic GMP. GTP <=> 3',5'-Cyclic GMP + Diphosphate (R00434, EC 4.6.1.1). Catalysed by adenylate cyclase: MYCFIDRAFT_216002.
P1,P3-Bis(5'-adenosyl) triphosphate => ADP. P1,P3-Bis(5'-adenosyl) triphosphate + H2O <=> ADP + AMP (R00187, EC 3.6.1.29). Catalysed by bis(5'-adenosyl)-triphosphatase: MYCFIDRAFT_79853.
ITP => IDP. ITP + H2O <=> IDP + Orthophosphate (R00719, EC 3.6.1.5). Catalysed by Golgi apyrase: MYCFIDRAFT_157197.
IDP <=> ITP. ATP + IDP <=> ADP + ITP (R00722, EC 2.7.4.6). Catalysed by nucleoside-diphosphate kinase: MYCFIDRAFT_154750.
ITP => IMP. ITP + H2O <=> IMP + Diphosphate (R00720, EC 3.6.1.66). Catalysed by XTP/dITP diphosphohydrolase: MYCFIDRAFT_154492.
IDP => IMP. IDP + H2O <=> IMP + Orthophosphate (R00961, EC 3.6.1.5). Catalysed by Golgi apyrase: MYCFIDRAFT_157197.
ADP-ribose => D-Ribose 5-phosphate. ADP-ribose + H2O <=> AMP + D-Ribose 5-phosphate (R01054, EC 3.6.1.13, 3.6.1.-). Catalysed by ADP-ribose diphosphatase: MYCFIDRAFT_44345.
alpha-D-Ribose 1-phosphate <=> D-Ribose 5-phosphate (R01057, EC 5.4.2.2). Catalysed by phosphoglucomutase: MYCFIDRAFT_204256, MYCFIDRAFT_58070.
XTP => Xanthosine 5'-phosphate. XTP + H2O <=> Xanthosine 5'-phosphate + Diphosphate (R02720, EC 3.6.1.66). Catalysed by XTP/dITP diphosphohydrolase: MYCFIDRAFT_154492.
dIDP <=> dITP. ATP + dIDP <=> ADP + dITP (R03530, EC 2.7.4.6). Catalysed by nucleoside-diphosphate kinase: MYCFIDRAFT_154750.
dITP => 2'-Deoxyinosine 5'-phosphate. dITP + H2O <=> 2'-Deoxyinosine 5'-phosphate + Diphosphate (R03531, EC 3.6.1.66). Catalysed by XTP/dITP diphosphohydrolase: MYCFIDRAFT_154492.
Sulfate => Adenylyl sulfate. ATP + Sulfate <=> Diphosphate + Adenylyl sulfate (R00529, EC 2.7.7.4). Catalysed by sulfate adenylyltransferase: MYCFIDRAFT_71635.
Adenylyl sulfate => 3'-Phosphoadenylyl sulfate. ATP + Adenylyl sulfate <=> ADP + 3'-Phosphoadenylyl sulfate (R00509, EC 2.7.1.25). Catalysed by adenylylsulfate kinase: MYCFIDRAFT_48057.

Name of this pathway: Purine metabolism - Pseudocercospora fijiensis
KEGG pathway pfj00230
Class: Metabolism > Nucleotide metabolism

## Modules complete in this genome
Adenine ribonucleotide biosynthesis, IMP => ADP,ATP (M00049)
Guanine ribonucleotide biosynthesis, IMP => GDP,GTP (M00050)
Deoxyribonucleotide biosynthesis, ADP/GDP/CDP/UDP => dATP/dGTP/dCTP/dUTP (M00053)
PRPP biosynthesis, ribose-5P => PRPP (M00005)
Adenine ribonucleotide degradation, AMP => Urate (M00958)
